Histidine metabolism - Cyprinus carpio (common carp)
KEGG pathway ccar00340
Organism: Cyprinus carpio (common carp) (Eukaryotes > Animals > Fishes > Cypriniformes)
Genes are placed on KEGG's reference pathway by orthology. The organism may not use every step.
Class: Metabolism > Amino acid metabolism

Histidine degradation, histidine => N-formiminoglutamate => glutamate (module M00045, complete in this genome)
(1) L-Histidine => Urocanate. L-Histidine <=> Urocanate + Ammonia (R01168, EC 4.3.1.3). Catalysed by histidine ammonia-lyase: hal (109050898).
(2) Urocanate => 4-Imidazolone-5-propanoate. 4-Imidazolone-5-propanoate <=> Urocanate + H2O (R02914, EC 4.2.1.49). Catalysed by urocanate hydratase: uroc1 (109091535).
(3) 4-Imidazolone-5-propanoate => N-Formimino-L-glutamate. 4-Imidazolone-5-propanoate + H2O <=> N-Formimino-L-glutamate (R02288, EC 3.5.2.7). Catalysed by imidazolonepropionase: amdhd1 (122137927).
(4) N-Formimino-L-glutamate => N-Formyl-L-glutamate. Reaction R02286. No gene is listed for this step.
(5) N-Formyl-L-glutamate => L-Glutamate. Reaction R00525. No gene is listed for this step.
  Alternative to steps 4-5: N-Formimino-L-glutamate <=> L-Glutamate. 5-Formiminotetrahydrofolate + L-Glutamate <=> Tetrahydrofolate + N-Formimino-L-glutamate (R02287, EC 2.1.2.5). Catalysed by glutamate formiminotransferase / formiminotetrahydrofolate cyclodeaminase: ftcd (109046911).

Further reactions
  Imidazole-4-acetaldehyde => Imidazole-4-acetate. Imidazole-4-acetaldehyde + NAD+ + H2O <=> Imidazole-4-acetate + NADH + H+ (R04065, EC 1.2.1.3). Catalysed by aldehyde dehydrogenase (NAD+): aldh16a1 (109054904), 109054941, 109074157, 109083225, 109083231, aldh3a1 (109103352), aldh3a2a (109103623); aldehyde dehydrogenase family 9 member A1: aldh9a1a.1 (109061928), aldh9a1b (109093818); aldehyde dehydrogenase family 7 member A1: aldh7a1 (109097311).
  N-Formyl-L-aspartate => L-Aspartate. N-Formyl-L-aspartate + H2O <=> Formate + L-Aspartate (R00526, EC 3.5.1.15). Catalysed by aspartoacylase: 109092774, aspa (109107517).
  Carnosine => L-Histidine. Carnosine + H2O <=> beta-Alanine + L-Histidine (R01166, EC 3.4.13.18). Catalysed by cytosolic nonspecific dipeptidase: 109057850, cndp2 (109066328).
  L-Histidine => Histamine. L-Histidine <=> Histamine + CO2 (R01167, EC 4.1.1.22). Catalysed by histidine decarboxylase: hdc (109070931).
  Histamine => Imidazole-4-acetaldehyde. Histamine + Oxygen + H2O <=> Imidazole-4-acetaldehyde + Ammonia + Hydrogen peroxide (R02150, EC 1.4.3.22). Catalysed by diamine oxidase: aoc1 (109050071), 109066974.
  Histamine => N-Methylhistamine. S-Adenosyl-L-methionine + Histamine <=> S-Adenosyl-L-homocysteine + N-Methylhistamine (R02155, EC 2.1.1.8). Catalysed by histamine N-methyltransferase: hnmt (109051662).
  N-Methylhistamine => Methylimidazole acetaldehyde. N-Methylhistamine + H2O + Oxygen <=> Methylimidazole acetaldehyde + Ammonia + Hydrogen peroxide (R04674, EC 1.4.3.22, 1.4.3.4). Catalysed by monoamine oxidase: maoa (109046608), 109096363, 109097312, 122135119; diamine oxidase: aoc1, 109066974.
  Methylimidazole acetaldehyde => Methylimidazoleacetic acid. Methylimidazole acetaldehyde + NAD+ + H2O <=> Methylimidazoleacetic acid + NADH + H+ (R04996, EC 1.2.1.5). Catalysed by aldehyde dehydrogenase (NAD(P)+): aldh3b1 (122136505).
  Carnosine => beta-Alanyl-N(pi)-methyl-L-histidine. S-Adenosyl-L-methionine + Carnosine <=> S-Adenosyl-L-homocysteine + beta-Alanyl-N(pi)-methyl-L-histidine (R02144, EC 2.1.1.22). Catalysed by carnosine N-methyltransferase: 109081603, carnmt1 (109083779).

Compounds on the reference map, across all species
L-Glutamate; 2-Oxoglutarate; L-Aspartate; 5-Phospho-alpha-D-ribose 1-diphosphate; L-Histidine; Carnosine; Histamine; N-Formimino-L-glutamate; Urocanate; L-Histidinol; N-Formyl-L-aspartate; N-Formyl-L-glutamate; L-Histidinol phosphate; N(pi)-Methyl-L-histidine; beta-Alanyl-N(pi)-methyl-L-histidine; 3-(Imidazol-4-yl)-2-oxopropyl phosphate; L-Histidinal; 1-(5-Phospho-D-ribosyl)-ATP; Phosphoribosyl-AMP; Imidazole-4-acetate; Imidazol-5-yl-pyruvate; N-Formimino-L-aspartate; 4-Imidazolone-5-propanoate; 1-(5-Phosphoribosyl)imidazole-4-acetate; D-erythro-1-(Imidazol-4-yl)glycerol 3-phosphate; 1-(5'-Phosphoribosyl)-5-amino-4-imidazolecarboxamide; 5-(5-Phospho-D-ribosylaminoformimino)-1-(5-phosphoribosyl)-imidazole-4-carboxamide; N-(5'-Phospho-D-1'-ribulosylformimino)-5-amino-1-(5''-phospho-D-ribosyl)-4-imidazolecarboxamide; N-Methylhistamine; Imidazole-4-acetaldehyde; (1-Ribosylimidazole)-4-acetate; 4-Imidazolone-5-acetate; 4-(beta-Acetylaminoethyl)imidazole; Hydantoin-5-propionate; Imidazole lactate; Ergothioneine; Thiourocanic acid; 4-Oxoglutaramate; Hercynine; Methylimidazole acetaldehyde; Methylimidazoleacetic acid; N-Carbamyl-L-glutamate; Isoglutamine; Formylisoglutamine; Dihydrourocanate; S-(Hercyn-2-yl)-L-cysteine S-oxide; gamma-L-Glutamyl-S-(hercyn-2-yl)-L-cysteine S-oxide

Modules complete in this genome
  Histidine degradation, histidine => N-formiminoglutamate => glutamate (M00045)

Related pathways
  Pentose phosphate pathway; Purine metabolism; Alanine, aspartate and glutamate metabolism
